Organism: Davidia involucrata
Source: MapMan bin assignment (PLAZA 5.0)

Genes assigned to this bin (4):
Dinv24163, Dinv28496, Dinv39016, Dinv42648

MapMan bin: Protein modification > phosphorylation > CAMK protein kinase superfamily > protein kinase (PEPRK)
Identifier: 18.4.5.6
Parent bin: Protein modification > phosphorylation > CAMK protein kinase superfamily
